Folate transport and metabolism - Bradyrhizobium guangdongense
KEGG pathway bgq04981
Organism: Bradyrhizobium guangdongense (Prokaryotes > Bacteria > Alphaproteobacteria > Bradyrhizobium)
Genes are placed on KEGG's reference pathway by orthology. The organism may not use every step.
Class: Organismal Systems > Digestive system

Genes:
- X265_07075: 5-formyltetrahydrofolate cyclo-ligase [K01934; EC 6.3.3.2]
- X265_10615: dihydrofolate reductase [K00287; EC 1.5.1.3]
- glyA (X265_21540): serine hydroxymethyltransferase [K00600; EC 2.1.2.1]
- X265_10605: thymidylate synthase [K00560; EC 2.1.1.45]
- X265_06505: methionine synthase [K00548; EC 2.1.1.13]
